Cofactor and Prosthetic Group Biosynthesis in Polynucleobacter cosmopolitanus MWH MoIso2
Subsystem of EMBL GEMs Polynucleobacter cosmopolitanus MWH MoIso2, a genome-scale metabolic model of Polynucleobacter cosmopolitanus MWH MoIso2. It holds 118 reactions and 96 genes.
The model file names no subsystems; reactions are grouped by the subsystem or pathway that their identifiers have in BiGG, VMH, KEGG or MetaCyc, so a group may be only a fragment of its pathway.

- Chorismate + L-Glutamine → 4-amino-4-deoxychorismate + L-Glutamate in the cytosol. 4-amino-4-deoxychorismate synthase (EC 2.6.1.85), encoded by WP_089516614.1.
- 4-amino-4-deoxychorismate → 4-Aminobenzoate + H+ + Pyruvate in the cytosol. 4-aminobenzoate synthase (EC 4.1.3.38), encoded by WP_089516614.1 or WP_089516663.1.
- 4-Aminobenzoate + 6-hydroxymethyl-dihydropterin pyrophosphate → Dihydropteroate + Diphosphate in the cytosol. Dihydropteroate synthase (EC 2.5.1.15), encoded by WP_089516260.1.
- ATP + Dihydropteroate + L-Glutamate → ADP + 7,8-Dihydrofolate + H+ + Phosphate in the cytosol. Dihydrofolate synthase (EC 6.3.2.17), encoded by WP_089515840.1.
- 7,8-Dihydrofolate + H+ + NADPH ⇌ NADP+ + 5,6,7,8-Tetrahydrofolate in the cytosol. Dihydrofolate reductase (EC 1.5.1.3), encoded by WP_089515445.1.
- Glyceraldehyde 3-phosphate + H+ + Pyruvate → CO2 + 1-deoxy-D-xylulose 5-phosphate in the cytosol. 1-deoxy-D-xylulose 5-phosphate synthase (EC 2.2.1.7), encoded by WP_089514634.1.
- 1-deoxy-D-xylulose 5-phosphate + H+ + NADPH → 2-C-methyl-D-erythritol 4-phosphate + NADP+ in the cytosol. 1-deoxy-D-xylulose reductoisomerase (EC 1.1.1.267), encoded by WP_089516634.1.
- 2-C-methyl-D-erythritol 4-phosphate + CTP + H+ → 4-(cytidine 5'-diphospho)-2-C-methyl-D-erythritol + Diphosphate in the cytosol. 2-C-methyl-D-erythritol 4-phosphate cytidylyltransferase (EC 2.7.7.60), encoded by WP_089516430.1.
- 4-(cytidine 5'-diphospho)-2-C-methyl-D-erythritol + ATP → 2-phospho-4-(cytidine 5'-diphospho)-2-C-methyl-D-erythritol + ADP + H+ in the cytosol. 4-(cytidine 5'-diphospho)-2-C-methyl-D-erythritol kinase (EC 2.7.1.148), encoded by WP_089514813.1.
- 2-phospho-4-(cytidine 5'-diphospho)-2-C-methyl-D-erythritol → 2-C-methyl-D-erythritol 2,4-cyclodiphosphate + CMP in the cytosol. 2-C-methyl-D-erythritol 2,4-cyclodiphosphate synthase (EC 4.6.1.12), encoded by WP_089515670.1.
- 2-C-methyl-D-erythritol 2,4-cyclodiphosphate + NADH → 1-hydroxy-2-methyl-2-(E)-butenyl 4-diphosphate + H2O + NAD+ in the cytosol. 2C-methyl-D-erythritol 2,4 cyclodiphosphate dehydratase, encoded by WP_089516576.1.
- H+ + 1-hydroxy-2-methyl-2-(E)-butenyl 4-diphosphate + NADH → Dimethylallyl diphosphate + H2O + NAD+ in the cytosol. 1-hydroxy-2-methyl-2-(E)-butenyl 4-diphosphate reductase (dmpp) (EC 1.17.1.2), encoded by WP_089514654.1 or WP_089515422.1.
- Dimethylallyl diphosphate + Isopentenyl diphosphate → Geranyl diphosphate + Diphosphate in the cytosol. Dimethylallyltranstransferase (EC 2.5.1.1), encoded by WP_089514627.1 or WP_089514635.1.
- Geranyl diphosphate + Isopentenyl diphosphate → Farnesyl diphosphate + Diphosphate in the cytosol. Geranyltranstransferase (EC 2.5.1.10), encoded by WP_089514625.1 or WP_089514627.1 or WP_089514635.1.
- Farnesyl diphosphate + H2O + Protoheme → Heme O + Diphosphate in the cytosol. Heme O synthase (EC 2.5.1.-), encoded by WP_089514824.1.
- Farnesyl diphosphate + 5 Isopentenyl diphosphate → All-trans-Octaprenyl diphosphate + 5 Diphosphate in the cytosol. Octaprenyl pyrophosphate synthase (EC 2.5.1.90), encoded by WP_089514627.1 or WP_089515159.1.
- 1,4-Dihydroxy-2-naphthoate + All-trans-Octaprenyl diphosphate → 2-Demethylmenaquinone 8 + CO2 + H+ + Diphosphate in the cytosol. 1,4-dihydroxy-2-naphthoate octaprenyltransferase, no gene assigned.
- 2-Demethylmenaquinone 8 + S-Adenosyl-L-methionine → S-Adenosyl-L-homocysteine + H+ + Menaquinone 8 in the cytosol. S-adenosylmethione:2-demethylmenaquinone methyltransferase, encoded by WP_089514791.1 or WP_089516523.1.
- L-Aspartate + Menaquinone 8 → H+ + Iminoaspartate + Menaquinol 8 in the cytosol. L-aspartate oxidase, encoded by WP_089516396.1.
- Dihydroxyacetone phosphate + Iminoaspartate → 2 H2O + Phosphate + Quinolinate in the cytosol. Quinolinate synthase (EC 2.5.1.72), encoded by WP_089516394.1.
- 2 H+ + 5-Phospho-alpha-D-ribose 1-diphosphate + Quinolinate → CO2 + Nicotinate D-ribonucleotide + Diphosphate in the cytosol. Nicotinate-nucleotide diphosphorylase (carboxylating) (EC 2.4.2.19), encoded by WP_089516395.1.
- 4-Hydroxybenzoate + All-trans-Octaprenyl diphosphate → 3-Octaprenyl-4-hydroxybenzoate + Diphosphate in the cytosol. Hydroxybenzoate octaprenyltransferase (EC 2.5.1.39), encoded by WP_089514702.1.
- 3-Octaprenyl-4-hydroxybenzoate + H+ → 2-Octaprenylphenol + CO2 in the cytosol. Octaprenyl-hydroxybenzoate decarboxylase (EC 4.1.1.98), no gene assigned.
- 2-Octaprenylphenol + 0.5 O2 → 2-Octaprenyl-6-hydroxyphenol in the cytosol. 2-Octaprenylphenol hydroxylase, encoded by WP_089514788.1.
- Farnesyl diphosphate + 8 Isopentenyl diphosphate → 8 Diphosphate + Undecaprenyl diphosphate in the cytosol. Undecaprenyl diphosphate synthase (EC 2.5.1, 2.5.1.31, 2.5.1.), encoded by WP_089516632.1.
- H+ + 1-hydroxy-2-methyl-2-(E)-butenyl 4-diphosphate + NADH → H2O + Isopentenyl diphosphate + NAD+ in the cytosol. 1-hydroxy-2-methyl-2-(E)-butenyl 4-diphosphate reductase (ipdp) (EC 1.17.1.2), encoded by WP_089514654.1 or WP_089515422.1.
- 1-deoxy-D-xylulose 5-phosphate + NAD+ + O-Phospho-4-hydroxy-L-threonine → CO2 + H+ + 2 H2O + NADH + Pyridoxine 5'-phosphate + Phosphate in the cytosol. Pyridoxine 5'-phosphate synthase, encoded by WP_089514762.1 and WP_089515473.1.
- O2 + Pyridoxine 5'-phosphate → Hydrogen peroxide + Pyridoxal 5'-phosphate in the cytosol. Pyridoxine 5'-phosphate oxidase (EC 1.4.3.5), encoded by WP_089515371.1.
- D-Alanine + Pyridoxal 5'-phosphate → Pyridoxamine 5'-phosphate + Pyruvate in the cytosol. D-alanine transaminase, encoded by WP_089515265.1.
- H2O + Pyridoxamine 5'-phosphate → Phosphate + Pyridoxamine in the cytosol. Hypothetical enyme (EC 3.1.3.74), no gene assigned.
- H2O + O2 + Pyridoxamine 5'-phosphate → Hydrogen peroxide + Ammonium + Pyridoxal 5'-phosphate in the cytosol. Pyridoxamine 5'-phosphate oxidase (EC 1.4.3.5), encoded by WP_089515371.1.
- L-Alanine + Pyridoxal 5'-phosphate → Pyridoxamine 5'-phosphate + Pyruvate in the cytosol. Alanine transaminase, encoded by WP_089515265.1.
- ATP + L-Cysteine + L-Glutamate → ADP + Gamma-L-Glutamyl-L-cysteine + H+ + Phosphate in the cytosol. Gamma-glutamylcysteine synthetase (EC 6.3.2.2), no gene assigned.
- ATP + Gamma-L-Glutamyl-L-cysteine + Glycine → ADP + Reduced glutathione + H+ + Phosphate in the cytosol. Glutathione synthetase (EC 6.3.2.3), encoded by WP_089514846.1.
- Oxidized glutathione + H+ + NADPH ⇌ 2 Reduced glutathione + NADP+ in the cytosol. Glutathione oxidoreductase (EC 1.8.1.7), no gene assigned.
- ATP + L-Glutamate + TRNA (Glu) → AMP + L-Glutamyl-tRNA(Glu) + Diphosphate in the cytosol. Glutamyl-tRNA synthetase (EC 6.1.1.24), encoded by WP_089516553.1.
- L-Glutamyl-tRNA(Glu) + H+ + NADPH → L-Glutamate 1-semialdehyde + NADP+ + TRNA (Glu) in the cytosol. Glutamyl-tRNA reductase (EC 1.2.1.70), encoded by WP_089515070.1.
- L-Glutamate 1-semialdehyde ⇌ 5-Amino-4-oxopentanoate in the cytosol. Glutamate-1-semialdehyde aminotransferase (EC 5.4.3.8), encoded by WP_089515201.1.
- 2 5-Amino-4-oxopentanoate → H+ + 2 H2O + Porphobilinogen in the cytosol. Porphobilinogen synthase (EC 4.2.1.24), encoded by WP_089515014.1.
- H2O + 4 Porphobilinogen → Hydroxymethylbilane + 4 Ammonium in the cytosol. Hydroxymethylbilane synthase (EC 4.3.1.8), encoded by WP_089515365.1.
- Hydroxymethylbilane → H2O + Uroporphyrinogen III in the cytosol. Uroporphyrinogen-III synthase (EC 4.2.1.75), encoded by WP_089515366.1.
- 2 S-Adenosyl-L-methionine + Uroporphyrinogen III → 2 S-Adenosyl-L-homocysteine + Dihydrosirohydrochlorin + H+ in the cytosol. Uroporphyrinogen methyltransferase (EC 2.1.1.107), encoded by WP_089516474.1.
- Dihydrosirohydrochlorin + NAD+ → H+ + NADH + Sirohydrochlorin in the cytosol. Sirohydrochlorin dehydrogenase (NAD) (EC 1.3.1.76), encoded by WP_089516474.1.
- Fe2+ + Sirohydrochlorin → 3 H+ + Siroheme in the cytosol. Sirohydrochlorin ferrochelatase (EC 4.99.1.4), encoded by WP_089516474.1.
- 4 H+ + Uroporphyrinogen III → 4 CO2 + Coproporphyrinogen III in the cytosol. Uroporphyrinogen decarboxylase (uroporphyrinogen III) (EC 4.1.1.37), encoded by WP_089514966.1.
- Coproporphyrinogen III + 2 H+ + O2 → 2 CO2 + 2 H2O + Protoporphyrinogen IX in the cytosol. Coproporphyrinogen oxidase (O2 required) (EC 1.3.3.3), encoded by WP_089515320.1.
- 1.5 O2 + Protoporphyrinogen IX → 3 H2O + Protoporphyrin in the cytosol. Protoporphyrinogen oxidase (aerobic) (EC 1.3.3.4), encoded by WP_089515068.1 or WP_089515587.1.
- Fe2+ + Protoporphyrin → 2 H+ + Protoheme in the cytosol. Ferrochelatase (EC 4.99.1.1), encoded by WP_089514688.1.
- 2 S-Adenosyl-L-methionine + Coproporphyrinogen III → 2 CO2 + 2 5'-Deoxyadenosine + 2 L-Methionine + Protoporphyrinogen IX in the cytosol. Oxygen Independent coproporphyrinogen-III oxidase (EC 1.3.99.22), encoded by WP_089516385.1 or WP_089516463.1.
- 5'-Deoxyadenosine + H2O → 5'-deoxyribose + Adenine in the cytosol. 5'-deoxyadenosine nuclosidase, no gene assigned.
- L-Glutamate + 2-Oxo-3-hydroxy-4-phosphobutanoate ⇌ 2-Oxoglutarate + O-Phospho-4-hydroxy-L-threonine in the cytosol. O-Phospho-4-hydroxy-L-threonine:2-oxoglutarate aminotransferase (EC 2.6.1.52), encoded by WP_089515417.1.
- 2-Demethylmenaquinol 8 + S-Adenosyl-L-methionine → S-Adenosyl-L-homocysteine + H+ + Menaquinol 8 in the cytosol. S-adenosylmethione:2-demthylmenaquinole methyltransferase (menaquinone 8) (EC 2.1.1.163), encoded by WP_089514791.1.
- L-Aspartate + H+ → Beta-Alanine + CO2 in the cytosol. Aspartate 1-decarboxylase (EC 4.1.1.15), encoded by WP_089516390.1.
- Beta-Alanine + ATP + (R)-Pantoate → AMP + H+ + (R)-Pantothenate + Diphosphate in the cytosol. Pantothenate synthase (EC 6.3.2.1), encoded by WP_089515344.1.
- ATP + (R)-Pantothenate → D-4'-Phosphopantothenate + ADP + H+ in the cytosol. Pantothenate kinase (EC 2.7.1.33), encoded by WP_089514860.1.
- D-4'-Phosphopantothenate + CTP + L-Cysteine → N-((R)-4-Phosphopantothenoyl)-L-cysteine + CMP + H+ + Diphosphate in the cytosol. Phosphopantothenate-cysteine ligase (EC 6.3.2.5), encoded by WP_089514664.1.
- N-((R)-4-Phosphopantothenoyl)-L-cysteine + H+ → CO2 + Pantetheine 4'-phosphate in the cytosol. Phosphopantothenoylcysteine decarboxylase (EC 4.1.1.36), encoded by WP_089514664.1.
- ATP + H+ + Pantetheine 4'-phosphate → Dephospho-CoA + Diphosphate in the cytosol. Pantetheine-phosphate adenylyltransferase (EC 2.7.7.3), encoded by WP_089514817.1.
- ATP + Dephospho-CoA → ADP + CoA + H+ in the cytosol. Dephospho-CoA kinase (EC 2.7.1.24), encoded by WP_089515579.1.
- L-Aspartate + Ubiquinone-8 → H+ + Iminoaspartate + Ubiquinol-8 in the cytosol. L-aspartate oxidase, encoded by WP_089516396.1.
- L-Aspartate + Fumarate → H+ + Iminoaspartate + Succinate in the cytosol. L-aspartate oxidase (EC 1.5.99), encoded by WP_089516396.1.
- L-Aspartate + O2 → H+ + Hydrogen peroxide + Iminoaspartate in the cytosol. L-aspartate oxidase (EC 1.4.3.16), encoded by WP_089516396.1.
- L-Cysteine + Dethiobiotin → L-Alanine + Biotin + 2 H+ in the cytosol. Biotin synthase (ala-L producing), encoded by WP_089515133.1.
- Dethiobiotin + 2 Sulfur ⇌ Biotin + Hydrogen sulfide in the cytosol. Biotin synthase (EC 2.8.1.6), no gene assigned.
- S-Adenosyl-L-methionine + Dethiobiotin + Sulfur → Biotin + 5'-Deoxyadenosine + H+ + L-Methionine in the cytosol. Biotin synthase (EC 2.8.1.6), encoded by WP_089515133.1.
- Chorismate → 4-Hydroxybenzoate + Pyruvate in the cytosol. Chorismate pyruvate lyase (EC 4.1.3.40), encoded by WP_089516407.1.
- GTP + H2O → Cyclic pyranopterin monophosphate + Diphosphate in the cytosol. Cyclic pyranopterin monophosphate synthase (EC 4.1.99.18), encoded by WP_089514736.1 and WP_089515453.1.
- Cyclic pyranopterin monophosphate + Cu2+ + 2 MoaD Protein with thiocarboxylate → 5 H+ + 2 MoaD Protein with carboxylate + Molybdopterin in the cytosol. Molybdopterin synthase, encoded by WP_089516517.1 and WP_089516518.1.
- ATP + H+ + MoaD Protein with carboxylate → MoaD Protein with bound AMP + Diphosphate in the cytosol. Molybdopterin synthase sulfurylase, encoded by WP_089514843.1.
- IscS with bound sulfur + MoaD Protein with bound AMP + NADH → AMP + IscS sulfur acceptor protein + MoaD Protein with thiocarboxylate + NAD+ in the cytosol. MoaD sulfuration (nadh, assumed), encoded by WP_089516517.1 and WP_089516532.1.
- L-Cysteine + IscS sulfur acceptor protein → L-Alanine + IscS with bound sulfur in the cytosol. ISC Cysteine desulfuration, encoded by WP_089516532.1.
- [2Fe-1S] desulfurated iron-sulfur cluster + IscS with bound sulfur + IscU scaffold protein → 4 H+ + IscS sulfur acceptor protein + IscU with bound [2Fe-2S] cluster in the cytosol. ISC [2Fe-2S] regeneration, encoded by WP_089516532.1 and WP_089516533.1.
- FADH2 + 2 Fe2+ + 2 IscS with bound sulfur + IscU with bound [2Fe-2S] cluster → FAD + 6 H+ + 2 IscS sulfur acceptor protein + IscU with two bound [2Fe-2S] clusters in the cytosol. ISC [2Fe-2S] Synthesis II, encoded by WP_089515562.1 and WP_089516532.1 and WP_089516533.1.
- FADH2 + 2 H+ + IscU with two bound [2Fe-2S] clusters → FAD + IscU with bound [4Fe-4S] cluster in the cytosol. ISC [4Fe-4S] Reduction, encoded by WP_089516533.1.
- 4 H+ + IscU with bound [4Fe-4S] cluster → [4Fe-4S] iron-sulfur cluster + IscU scaffold protein in the cytosol. ISC [4Fe-4S] Transfer, encoded by WP_089516533.1 and WP_089516534.1.
- [4Fe-4S] iron-sulfur cluster + 2 S-Adenosyl-L-methionine + H+ + NAD+ + Octanoate (protein bound) → [2Fe-2S] iron-sulfur cluster + 2 5'-Deoxyadenosine + 2 Fe2+ + Lipoate (protein bound) + 2 L-Methionine + NADH in the cytosol. Lipoate synthase, encoded by WP_089514854.1.
- [2Fe-2S] iron-sulfur cluster + S-Adenosyl-L-methionine + Dethiobiotin → [2Fe-1S] desulfurated iron-sulfur cluster + Biotin + 5'-Deoxyadenosine + H+ + L-Methionine in the cytosol. Biotin synthase, encoded by WP_089515133.1.
- 4 H+ + IscU with bound [2Fe-2S] cluster → [2Fe-2S] iron-sulfur cluster + IscU scaffold protein in the cytosol. ISC [2Fe-2S] Transfer, encoded by WP_089516533.1 and WP_089516534.1.
- ATP + H+ + Molybdopterin → Adenylated molybdopterin + Diphosphate in the cytosol. Molybdopterin adenylyltransferase (EC 2.7.7.75), encoded by WP_089515443.1.
- Molybdenum cofactor + Adenylated molybdopterin → AMP + Bis-molybdenum cofactor + Cu2+ in the cytosol. Bis-molybdenum cofactor synthase, encoded by WP_089515452.1.
- Bis-molybdenum cofactor + GTP + H+ → Bis-molybdopterin mono-guanine dinucleotide + Diphosphate in the cytosol. Bis-molybdopterin guanine dinucleotide synthase (single GDP), encoded by WP_089515359.1 or WP_089515360.1 or WP_089516684.1 or (WP_089515360.1 and WP_089516684.1).
- Bis-molybdopterin mono-guanine dinucleotide + GTP + H+ → Bis-molybdopterin guanine dinucleotide + Diphosphate in the cytosol. Bis-molybdopterin guanine dinucleotide synthase, encoded by WP_089515359.1 or WP_089515360.1 or WP_089516684.1 or (WP_089515360.1 and WP_089516684.1).
- 2 H+ + Molybdate + Adenylated molybdopterin → AMP + Cu2+ + H2O + Molybdenum cofactor in the cytosol. Molybdenum cofactor synthase, encoded by WP_089515452.1.
- D-Ribulose 5-phosphate → 3,4-dihydroxy-2-butanone 4-phosphate + Formate + H+ in the cytosol. 3,4-Dihydroxy-2-butanone-4-phosphate synthase (EC 4.1.99.12), encoded by WP_089515255.1.
- 4-(1-D-Ribitylamino)-5-aminouracil + 3,4-dihydroxy-2-butanone 4-phosphate → 6,7-Dimethyl-8-(1-D-ribityl)lumazine + 2 H2O + Phosphate in the cytosol. Riboflavin synthase (EC 2.5.1.78), encoded by WP_089515254.1.
- 2 6,7-Dimethyl-8-(1-D-ribityl)lumazine → 4-(1-D-Ribitylamino)-5-aminouracil + Riboflavin in the cytosol. Riboflavin synthase (EC 2.5.1.9), encoded by WP_089515254.1 or WP_089515256.1.
- H+ + NADH + Riboflavin → NAD+ + Reduced riboflavin in the cytosol. Flavin reductase (NAD) (EC 1.5.1.41), encoded by WP_089516420.1.
- ATP + Riboflavin → ADP + FMN + H+ in the cytosol. Riboflavin kinase (EC 2.7.1.26), encoded by WP_089514661.1.
- ATP + FMN + H+ → FAD + Diphosphate in the cytosol. FMN adenylyltransferase (EC 2.7.7.2), encoded by WP_089514661.1.
- FMN + H+ + NADH → Reduced FMN + NAD+ in the cytosol. FMN reductase (EC 1.5.1.42), encoded by WP_089516069.1.
- D-Erythrose 4-phosphate + H2O + NAD+ ⇌ 4-Phospho-D-erythronate + 2 H+ + NADH in the cytosol. Erythrose 4-phosphate dehydrogenase (EC 1.2.1.72), no gene assigned.
- 4-Phospho-D-erythronate + NAD+ ⇌ H+ + NADH + 2-Oxo-3-hydroxy-4-phosphobutanoate in the cytosol. Erythronate 4-phosphate (4per) dehydrogenase (EC 1.1.1.290), no gene assigned.
- ATP + GDP → AMP + H+ + Guanosine 3',5'-bis(diphosphate) in the cytosol. GDP diphosphokinase (EC 2.7.6.5), encoded by WP_089516381.1 or WP_089516450.1.
- H2O + Guanosine 3',5'-bis(diphosphate) → GDP + Diphosphate in the cytosol. Guanosine-3',5'-bis(diphosphate) 3'-diphosphatase (EC 3.1.7.2), encoded by WP_089516381.1.
- GTP + H2O → 2-Amino-4-hydroxy-6-(erythro-1,2,3-trihydroxypropyl)dihydropteridine triphosphate + Formate + H+ in the cytosol. GTP cyclohydrolase I (EC 3.5.4.16), encoded by WP_089514865.1 or WP_089516108.1.
- 2-Amino-4-hydroxy-6-(erythro-1,2,3-trihydroxypropyl)dihydropteridine triphosphate + H2O → Dihydroneopterin monophosphate + H+ + Diphosphate in the cytosol. Dihydroneopterin triphosphate pyrophosphatase (EC 3.6.1.67), encoded by WP_089514785.1 or WP_089515153.1 or WP_089515165.1 or WP_089515602.1 or WP_089516484.1.
- Dihydroneopterin monophosphate + H2O → Dihydroneopterin + Phosphate in the cytosol. Dihydroneopterin monophosphate dephosphorylase (EC 3.6.1.-), encoded by WP_089515165.1 or WP_089515602.1 or WP_089516484.1 or WP_089516613.1.
- Dihydroneopterin ⇌ 6-hydroxymethyl dihydropterin + Glycolaldehyde in the cytosol. Dihydroneopterin aldolase reversible (EC 4.1.2.25), no gene assigned.
- 6-hydroxymethyl dihydropterin + ATP → 6-hydroxymethyl-dihydropterin pyrophosphate + AMP + H+ in the cytosol. 6-hydroxymethyl-dihydropterin pyrophosphokinase (EC 2.7.6.3), encoded by WP_089514683.1.
- GTP + 3 H2O → 2,5-Diamino-6-(ribosylamino)-4-(3H)-pyrimidinone 5'-phosphate + Formate + 2 H+ + Diphosphate in the cytosol. GTP cyclohydrolase II (25drapp) (EC 3.5.4.25), encoded by WP_089515255.1.
- 2,5-Diamino-6-(ribosylamino)-4-(3H)-pyrimidinone 5'-phosphate + H+ + H2O → 5-Amino-6-(5'-phosphoribosylamino)uracil + Ammonium in the cytosol. Diaminohydroxyphosphoribosylaminopryrimidine deaminase (25drapp) (EC 3.5.4.26), encoded by WP_089515257.1.
- 5-Amino-6-(5'-phosphoribosylamino)uracil + H+ + NADPH → 5-Amino-6-(5'-phosphoribitylamino)uracil + NADP+ in the cytosol. 5-amino-6-(5-phosphoribosylamino)uracil reductase (EC 1.1.1.193), encoded by WP_089515257.1.
- 5-Amino-6-(5'-phosphoribitylamino)uracil + H2O → 4-(1-D-Ribitylamino)-5-aminouracil + Phosphate in the cytosol. Pyrimidine phosphatase (EC 3.1.3.-), no gene assigned.
- ATP + GTP → AMP + Guanosine 3'-diphosphate 5'-triphosphate + H+ in the cytosol. GTP diphosphokinase (EC 2.7.6.5), encoded by WP_089516450.1.
- Guanosine 3'-diphosphate 5'-triphosphate + H2O → GTP + Diphosphate in the cytosol. Guanosine 3'-diphosphate 5'-triphosphate 3'-diphosphatase (EC 3.1.7.2), encoded by WP_089516381.1.
- Guanosine 3'-diphosphate 5'-triphosphate + H2O → H+ + Phosphate + Guanosine 3',5'-bis(diphosphate) in the cytosol. Guanosine-5'-triphosphate,3'-diphosphate diphosphatase (EC 3.6.1.40), encoded by WP_089516182.1.
- H+ + Octanoyl-ACP (n-C8:0ACP) → Acyl carrier protein + Octanoate (protein bound) in the cytosol. Lipoyl(octanoyl) transferase, encoded by WP_089515553.1.
- 3-Methyl-2-oxobutanoate + H2O + 5,10-Methylenetetrahydrofolate → 2-Dehydropantoate + 5,6,7,8-Tetrahydrofolate in the cytosol. 3-methyl-2-oxobutanoate hydroxymethyltransferase (EC 2.1.2.11), encoded by WP_089514684.1.
- 2-Dehydropantoate + H+ + NADPH → NADP+ + (R)-Pantoate in the cytosol. 2-dehydropantoate 2-reductase (EC 1.1.1.169), encoded by WP_089514923.1.
- H2O + NAD+ → AMP + 2 H+ + NMN in the cytosol. NAD diphosphatase (EC 3.6.1.9), encoded by WP_089516613.1 or WP_089516625.1.
- ATP + H+ + NMN → NAD+ + Diphosphate in the cytosol. Nicotinamide-nucleotide adenylyltransferase (EC 2.7.7.18), encoded by WP_089515319.1.
- ATP + NAD+ → ADP + H+ + NADP+ in the cytosol. NAD kinase (EC 2.7.1.23), encoded by WP_089514690.1.
- ATP + Deamino-NAD+ + Ammonium → AMP + H+ + NAD+ + Diphosphate in the cytosol. NAD synthase (nh3) (EC 6.3.1.5), encoded by WP_089516468.1.
- O-Succinylbenzoyl-CoA → CoA + 1,4-Dihydroxy-2-naphthoate in the cytosol. Naphthoate synthase (EC 4.1.3.36), no gene assigned.
- ATP + Pyridoxal → ADP + H+ + Pyridoxal 5'-phosphate in the cytosol. Pyridoxal kinase (EC 2.7.1.35), no gene assigned.
- ATP + N Ribosylnicotinamide C11H15N2O5 → ADP + H+ + NMN in the cytosol. Ribosylnicotinamide kinase (EC 2.7.1.22), no gene assigned.
- ATP + Thiamin → ADP + H+ + Thiamin monophosphate in the cytosol. Thiamine kinase (EC 2.7.1.89), no gene assigned.
- ATP + Thiamin monophosphate → ADP + Thiamine diphosphate in the cytosol. Thiamine-phosphate kinase (EC 2.7.4.16), encoded by WP_089515185.1.